Organism: Oryza alta
Source: MapMan bin assignment (PLAZA 5.0)

Genes assigned to this bin (3):
- GWHGAZTO096067
- GWHGAZTO049468
- GWHGAZTO014748

MapMan bin: Nutrient uptake > sulfur assimilation > sulfite detoxification > sulfite oxidase
Identifier: 25.2.2.1
Parent bin: Nutrient uptake > sulfur assimilation > sulfite detoxification
